Regulon: LOC107769959 targets (part 2 of 2)
Species: Nicotiana tabacum
Database: PlantRegMap

Genes with the motif in their promoter, continued:
LOC107814610, LOC107820963, LOC107794684, LOC107808935, LOC107829214, LOC107827396, LOC107765707, LOC107766972, LOC107782310, LOC107819789, LOC107789687, LOC107822409, LOC107793484, LOC107775543, LOC107824836, LOC107792056, LOC107809166, LOC107760464, LOC107792102, LOC107768404, LOC107792438, LOC107797444, LOC107813215, LOC107789232, LOC107794358,
LOC107827928, LOC107823338, LOC107769080, LOC107828970, LOC107800735, LOC107828169, LOC107815256, LOC107798239, LOC107805130, LOC107780502, LOC107790506, LOC107773545, LOC107786744, LOC107822877, LOC107789414, LOC107797332, LOC107817413, LOC107782552, LOC107818333, LOC107780113, LOC107790510, LOC107758981, LOC107779851, LOC107826019, LOC107762938,
LOC107781597, LOC107811703, LOC107772000, LOC107806363, LOC107816305, LOC107794739, LOC107772461, LOC107812737, LOC107761623, LOC107776035, LOC107764383, LOC107798788, LOC107803958, LOC107826862, LOC107808547, LOC107769584, LOC107806303, LOC107795926, LOC107821781, LOC107821385, LOC107808903, LOC107764693, LOC107832129, LOC107804485, LOC107774320,
LOC107781598, LOC107830905, LOC107816816, LOC107797064, LOC107816113, LOC107815563, LOC107770135, LOC107806104, LOC107800017, LOC107791940, LOC107825216, LOC107760681, LOC107784480, LOC107830221, LOC107824547, LOC107816468, LOC107818617, LOC107791596, LOC107798948, LOC107806927, LOC107811477, LOC107767993, LOC107764902, LOC107796949, LOC107828578,
LOC107775715, LOC107819391, LOC107810941, LOC107813301, LOC107815831, LOC107796330, LOC107822574, LOC107803242, LOC107771243, LOC107782612, LOC107764537, LOC107785345, LOC107790398, LOC107824266, LOC107796619, LOC107804695, LOC107831665, LOC107818217, LOC107809839, LOC107792232, LOC107773935, LOC107784883, LOC107784213, LOC107792114, LOC107793664,
LOC107809994, LOC107763344, LOC107830764, LOC107771561, LOC107802178, LOC107772377, LOC107809620, LOC107766831, LOC107802881, LOC107826590, LOC107798812, LOC107813612, LOC107830444, LOC107771808, LOC107762957, LOC107776540, LOC107766956, LOC107793312, LOC107828330, LOC107819940, LOC107796667, LOC107771228, LOC107807064, LOC107795931, LOC107804962,
LOC107799820, LOC107825980, LOC107786145, LOC107808235, LOC107766082, LOC107785271, LOC107767222, LOC107811394, LOC107784235, LOC107781104, LOC107809581, LOC107828071, LOC107799694, LOC107781030, LOC107812359, LOC107783505, LOC107808469, LOC107760115, LOC107789468, LOC107812892, LOC107767100, LOC107813721, LOC107803655, LOC107763088, LOC107801470,
LOC107818634, LOC107776211, LOC107805138, LOC107800920, LOC107831726, LOC107791003, LOC107814129, LOC107811281, LOC107799819, LOC107804811, LOC107788058, LOC107787047, LOC107772721, LOC107792585, LOC107782802, LOC107818182, LOC107791933, LOC107780496, LOC107808753, LOC107813392, LOC107765177, LOC107768784, LOC107770947, LOC107806077, LOC107784605,
LOC107792198, LOC107766315, LOC107804332, LOC107798393, LOC107819398, LOC107786692, LOC107791605, LOC107804338, LOC107795139, LOC107802378, LOC107771193, LOC107762828, LOC107776585, LOC107821290, LOC107768874, LOC107798774, LOC107801977, LOC107818172, LOC107809351, LOC107778488, LOC107809149, LOC107803718, LOC107817936, LOC107779145, LOC107767249,
LOC107807762, LOC107794576, LOC107817549, LOC107784250, LOC107797122, LOC107809132, LOC107804274, LOC107761962, LOC107803400, LOC107761819, LOC107805914, LOC107812959, LOC107821966, LOC107808571, LOC107806318, LOC107791774, LOC107807449, LOC107773857, LOC107830247, LOC107815062, LOC107764259, LOC107808117, LOC107765716, LOC107767334, LOC107774003,
LOC107802670, LOC107774332, LOC107804501, LOC107783689, LOC107831388, LOC107820311, LOC107772976, LOC107762386, LOC107769717, LOC107828814, LOC107820207, LOC107804703, LOC107817636, LOC107831929, LOC107818015, LOC107759258, LOC107788031, LOC107797326, LOC107773960, LOC107760942, LOC107815055, LOC107763196, LOC107769646, LOC107764802, LOC107830357,
LOC107779461, LOC107808631, LOC107831824, LOC107817369, LOC107807903, LOC107798440, LOC107809519, LOC107802166, LOC107824171, LOC107819026, LOC107790265, LOC107761628, LOC107810155, LOC107774346, LOC107792261, LOC107810588, LOC107788138, LOC107819034, LOC107822442, LOC107786984, LOC107806594, LOC107784903, LOC107809419, LOC107822819, LOC107819405,
LOC107763568, LOC107809578, LOC107824095, LOC107829894, LOC107824632, LOC107802491, LOC107784013, LOC107759056, LOC107773281, LOC107807194, LOC107773638, LOC107778962, LOC107768804, LOC107831992, LOC107818292, LOC107831658, LOC107780908, LOC107770882, LOC107779739, LOC107832423, LOC107819599, LOC107788917, LOC107805492, LOC107777768, LOC107794331,
LOC107823562, LOC107823912, LOC107805141, LOC107794048, TRNAR-UCU, LOC107791332, LOC107769415, LOC107791514, LOC107801817, LOC107800142, LOC107776550, LOC107803972, LOC107795933, LOC107790300, LOC107777685, LOC107820944, LOC107762060, LOC107800032, LOC107800426, LOC107832761, LOC107790731, LOC107803574, LOC107825973, LOC107792506, LOC107793346,
LOC107768506, LOC107808346, LOC107780408, LOC107771177, LOC107804123, LOC107829677, LOC107784253, LOC107805137, LOC107806391, LOC107802663, LOC107812262, LOC107819606, LOC107829165, LOC107787792, LOC107815177, LOC107827662, LOC107804126, LOC107831574, LOC107781109, LOC107780782, LOC107766424, LOC107799585, LOC107766013, LOC107768068, LOC107808036,
LOC107779804, LOC107796693, LOC107791708, LOC107828056, LOC107827561, LOC107795502, LOC107825738, LOC107800108, LOC107792592, LOC107808264, LOC107759873, TRNAS-GCU, LOC107764612, LOC107797440, LOC107811845, LOC107803441, LOC107810843, LOC107785381, LOC107831657, LOC107800391, TRNAN-GUU, LOC107799742, LOC107765760, LOC107769504, LOC107796950,
LOC107794065, LOC107811088, LOC107806749, LOC107774035, LOC107763774, LOC107829846, LOC107781920, LOC107783281, LOC107831691, LOC107765587, LOC107785799, LOC107793760, LOC107804072, LOC107780855, LOC107799911, LOC107824366, LOC107765509, LOC107764412, LOC107770788, LOC107809305, LOC107761947, LOC107820814, LOC107806324, LOC107764398, LOC107773884,
LOC107765408, LOC107780085, LOC107800515, LOC107762769, LOC107800534, LOC107801003, LOC107813697, LOC107814881, LOC107800986, LOC107803747, LOC107797772, LOC107818767, LOC107817967, LOC107769636, LOC107764822, LOC107810366, LOC107760843, LOC107776106, LOC107784499, LOC107800240, LOC107765681, LOC107767090, LOC107760578, LOC107787853, LOC107807076,
LOC107777773, LOC107766331, LOC107770064, LOC107821043, LOC107782040, LOC107816420, LOC107809827, LOC107799120, LOC107793961, LOC107806017, LOC107792451, LOC107784836, LOC107796683, LOC107829602, LOC107815007, LOC107813851, LOC107767841, LOC107801338, LOC107793993, LOC107782568, LOC107806476, LOC107795688, LOC107781850, LOC107792827, LOC107790291,
LOC107820467, LOC107809815, LOC107819784, LOC107774507, LOC107794410, LOC107825093, LOC107789764, LOC107807446, LOC107766338, LOC107764814, LOC107826711, LOC107823840, LOC107799938, LOC107810440, TRNAG-CCC, LOC107808574, LOC107803800, LOC107825412, LOC107792671, LOC107792111, LOC107799817, LOC107799002, LOC107827686, LOC107776152, LOC107823659,
LOC107795870, LOC107791403, LOC107792688, LOC107803584, LOC107815600, LOC107761031, LOC107831324, LOC107761983, LOC107759062, LOC107764985, LOC107782374, LOC107821374, LOC107804390, LOC107828753, LOC107807139, LOC107781603, LOC107786919, LOC107780638, LOC107800803, LOC107788731, LOC107768532, LOC107788423, LOC107798464, LOC107769260, LOC107781653,
LOC107790263, LOC107770353, LOC107803181, LOC107822811, LOC107800691, LOC107774574, LOC107817358, LOC107814064, LOC107792960, LOC107813786, LOC107803119, TRNAP-AGG, LOC107799624, LOC107782829, LOC107830698, rpl2, LOC107798644, LOC107824415, LOC107816174, LOC107784847, LOC107793732, LOC107784371, LOC107832401, LOC107807235, LOC107804827,
LOC107808244, LOC107790653, LOC107832828, LOC107797970, LOC107810900, LOC107817901, LOC107795606, LOC107820534, LOC107825994, LOC107799295, LOC107768635, LOC107777988, LOC107794197, LOC107811704, LOC107804802, TRNAM-CAU, LOC107819889, LOC107827167, LOC107782126, LOC107811481, LOC107767548, LOC107800971, LOC107772180, LOC107761553, LOC107815702,
LOC107791087, LOC107789999, LOC107815862, LOC107814349, LOC107763882, LOC107769325, LOC107767610, LOC107780807, LOC107827927, LOC107822291, LOC107810430, LOC107803389, LOC107775222, LOC107768610, LOC107781258, LOC107761838, LOC107795590, LOC107768468, LOC107796610, LOC107759568, LOC107778045, LOC107808031, LOC107767703, LOC107828566, LOC107802633,
LOC107816678, LOC107791705, LOC107780568, LOC107784796, LOC107826663, LOC107808848, LOC107778476, LOC107789962, LOC107767809, LOC107802324, LOC107778570, LOC107814801, LOC107813098, orf120b, LOC107813246, LOC107783933, LOC107817686, LOC107828294, LOC107791216, LOC107800723, LOC107786234, LOC107796435, LOC107795279, LOC107785428, LOC107767208,
LOC107799691, LOC107828454, LOC107812610, LOC107821617, LOC107828926, LOC107823712, LOC107812058, LOC107777421, LOC107813104, LOC107774932, LOC107810339, LOC107783856, LOC107809683, LOC107799392, LOC107786886, LOC107787886, LOC107797102, LOC107832796, LOC107815966, LOC107826464, LOC107800167, LOC107786515, LOC107814203, LOC107808659, LOC107783209,
LOC107783680, LOC107778375, LOC107829860, LOC107767674, LOC107780355, LOC107814481, LOC107794785, LOC107759808, LOC107828622, LOC107800536, LOC107760739, LOC107827865, LOC107831250, LOC107808730, LOC107810077, LOC107832575, LOC107771973, LOC107799985, LOC107761834, LOC107784755, LOC107820192, LOC107810875, LOC107819860, LOC107796573, LOC107804969,
LOC107778348, LOC107783072, LOC107790579, LOC107799490, LOC107819481, LOC107814737, LOC107775089, LOC107772922, LOC107809098, LOC107813096, LOC107763441, LOC107827014, LOC107827788, LOC107770585, LOC107829693, LOC107822752, LOC107811040, LOC107765414, LOC107787574, LOC107784421, LOC107824984, LOC107825360, LOC107798838, LOC107805158, LOC107802417,
LOC107763202, LOC107790494, LOC107759076, LOC107789400, LOC107827710, LOC107820990, LOC107809972, LOC107803455, LOC107832542, LOC107815276, LOC107788922, LOC107777795, LOC107769737, LOC107774949, LOC107783386, LOC107772607, LOC107762961, LOC107781702, LOC107773776, LOC107820180, LOC107787745, LOC107798540, LOC107767421, LOC107807648, LOC107768697,
LOC107815112, LOC107767006, LOC107790208, LOC107793002, LOC107815812, orf171, LOC107821079, LOC107759753, LOC107813677, LOC107817810, LOC107802162, LOC107761829, LOC107812659, LOC107821948, LOC107807730, LOC107777807, LOC107807704, LOC107828141, LOC107803984, LOC107766874, LOC107806096, LOC107801854, LOC107803801, LOC107761776, LOC107831135,
LOC107802409, LOC107812081, LOC107810789, LOC107829908, LOC107825922, LOC107776698, LOC107777046, LOC107773305, LOC107802587, LOC107759922, LOC107771738, LOC107804981, LOC107807326, LOC107820896, LOC107795084, LOC107785075, LOC107786243, LOC107769394, LOC107786776, LOC107804031, LOC107802720, LOC107766677, LOC107824826, LOC107794213, LOC107766373,
LOC107784571, LOC107778619, LOC107796077, LOC107826087, LOC107802830, LOC107826780, LOC107811354, LOC107827895, LOC107823009, LOC107828384, LOC107824387, LOC107825026, LOC107786676, LOC107762559, LOC107766364, LOC107808936, LOC107818998, LOC107760742, LOC107807988, LOC107803472, LOC107769480, LOC107760415, LOC107785589, LOC107817730, LOC107782035,
LOC107767237, LOC107829012, LOC107773293, LOC107802839, LOC107768826, LOC107762843, LOC107775068, LOC107796677, LOC107778520, LOC107788579, LOC107828654, LOC107830699, LOC107789597, LOC107765856, LOC107825488, LOC107817957, LOC107819762, LOC107796865, petN, LOC107773202, LOC107830248, LOC107784261, LOC107776153, LOC107766852, LOC107826152,
LOC107779628, LOC107801391, LOC107829592, LOC107795087, LOC107780563, LOC107803685, LOC107783540, LOC107806352, LOC107809954, LOC107780440, LOC107772685, LOC107794009, LOC107761899, LOC107774615, LOC107826845, LOC107793915, LOC107787393, LOC107827400, LOC107822684, LOC107767230, LOC107827863, LOC107830097, LOC107783616, LOC107761618, LOC107828586,
LOC107789166, LOC107769341, LOC107789060, LOC107827351, LOC107774839, LOC107824990, LOC107830052, LOC107813782, LOC107770131, LOC107832264, LOC107766628, LOC107783914, LOC107769419, LOC107785506, LOC107803391, LOC107804314, LOC107797003, LOC107802464, LOC107786231, LOC107817075, LOC107830070, LOC107819202, LOC107804077, LOC107764344, LOC107780589,
LOC107816084, LOC107779664, LOC107820409, LOC107780163, LOC107784340, LOC107810803, LOC107798017, LOC107792721, LOC107771633, LOC107769338, LOC107788624, LOC107827741, LOC107770542, LOC107827679, LOC107825381, LOC107778100, LOC107767343, LOC107785181, LOC107766182, LOC107817254, LOC107828659, LOC107823710, LOC107804685, LOC107793716, LOC107812350,
LOC107773578, LOC107764275, LOC107802460, LOC107783938, LOC107780788, LOC107796453, LOC107777859, LOC107798784, LOC107800719, LOC107811069, LOC107807745, LOC107803507, LOC107804558, LOC107802777, LOC107789827, LOC107823627, LOC107818668, LOC107771355, LOC107818331, LOC107809634, LOC107792497, LOC107773280, LOC107766873, LOC107768536, LOC107821889,
LOC107778748, LOC107818456, LOC107780095, LOC107828519, LOC107815755, LOC107768389, LOC107831734, LOC107765766, LOC107821518, LOC107832402, LOC107808033, LOC107760381, LOC107781085, LOC107831327, LOC107787679, LOC107783801, LOC107773765, LOC107773478, LOC107795676, LOC107792342, LOC107765517, LOC107796265, LOC107797740, LOC107796649, LOC107771977,
LOC107765334, LOC107767326, LOC107814767, LOC107777635, LOC107820922, LOC107816222, LOC107771996, LOC107764159, LOC107818679, LOC107797188, LOC107768962, LOC107780023, LOC107812925, LOC107804187, LOC107804136, LOC107795269, LOC107791969, LOC107807135, LOC107797841, LOC107801532, LOC107772840, LOC107818054, LOC107817553, LOC107802993, LOC107815051,
LOC107805239, LOC107791393, LOC107814297, LOC107769013, LOC107788425, LOC107832145, LOC107785960, LOC107832181, LOC107802693, LOC107770821, LOC107823768, LOC107758959, LOC107831492, LOC107783250, LOC107782810, LOC107832126, LOC107820549, LOC107820624, LOC107792862, LOC107767041, LOC107774086, LOC107768878, LOC107824331, LOC107786299, LOC107801255,
LOC107787142, LOC107815217, LOC107787346, LOC107802825, LOC107801080, LOC107803859, LOC107815222, LOC107767929, LOC107760299, LOC107812109, orf134, LOC107814159, LOC107769553, LOC107814072, LOC107787087, LOC107796775, LOC107769772, LOC107805577, LOC107807869, LOC107794870, LOC107772596, LOC107762499, LOC107765786, LOC107775069, LOC107800759,
LOC107814172, LOC107788114, LOC107814529, LOC107770541, LOC107801313, LOC107785114, LOC107779409, LOC107771609, LOC107809017, LOC107796306, LOC107817482, LOC107784345, LOC107763894, LOC107814320, LOC107817024, LOC107822608, LOC107824244, LOC107820837, LOC107802021, LOC107774857, LOC107766653, LOC107827596, LOC107789991, LOC107760000, LOC107828571,
LOC107809757, LOC107832681, TRNAR-CCU, LOC107793769, LOC107769097, LOC107785693, LOC107817712, LOC107803596, LOC107819976, LOC107793528, LOC107792256, LOC107801859, LOC107813120, LOC107804157, LOC107790918, LOC107813468, LOC107788003, LOC107761334, LOC107780847, LOC107762097, LOC107770697, LOC107789426, LOC107821493, LOC107811396, LOC107803643,
LOC107767368, LOC107803751, LOC107772218, LOC107769318, LOC107824835, LOC107771326, LOC107822654, LOC107805651, LOC107821277, LOC107804913, LOC107817426, LOC107811778, LOC107761332, LOC107781012, LOC107816986, LOC107763536, LOC107784460, LOC107767600, LOC107761434, LOC107776062, LOC107801515, LOC107790695, LOC107766284, LOC107802728, LOC107811096,
LOC107799137, LOC107784301, LOC107825176, LOC107810694, LOC107827278, LOC107817419, LOC107809355, LOC107778037, LOC107815642, LOC107791450, LOC107796903, LOC107798632, LOC107766270, LOC107806713, LOC107800931, LOC107818846, LOC107761015, LOC107793091, LOC107830673, LOC107795996, LOC107832272, LOC107801728, LOC107825615, LOC107787733, LOC107795699,
LOC107781118, LOC107823888, LOC107792826, LOC107790677, LOC107813242, LOC107798776, LOC107814124, LOC107801199, LOC107762997, LOC107827169, LOC107786900, LOC107776084, LOC107759768, LOC107824516, LOC107762640, LOC107777141, LOC107800478, LOC107786628, LOC107765005, LOC107761263, LOC107812426, LOC107803078, LOC107811185, LOC107775344, LOC107829943,
LOC107785965, LOC107817929, LOC107827522, LOC107812193, LOC107822117, LOC107780004, LOC107804839, LOC107819483, LOC107831879, LOC107810674, LOC107832318, LOC107809591, LOC107789068, LOC107815261, LOC107803169, LOC107770370, LOC107772910, LOC107790345, LOC107822486, LOC107788650, LOC107759084, LOC107800538, LOC107768033, LOC107770438, LOC107775056,
LOC107770606, LOC107832643, LOC107819498, LOC107800859, LOC107818488, LOC107779821, LOC107804088, LOC107809818, LOC107791112
